Coenzyme metabolism > molybdenum cofactor biosynthesis > modification > molybdopterin sulfurase (ABA3)
Brassica napus, MapMan bin assignment (PLAZA 5.0)

Identifier: 7.1.4.1
Parent bin: Coenzyme metabolism > molybdenum cofactor biosynthesis > modification

Genes assigned to this bin (2):
- A06p12540
- C05p14850
